Pyrimidine metabolism - Legionella oakridgensis
KEGG pathway lok00240
Organism: Legionella oakridgensis (Prokaryotes > Bacteria > other Gammaproteobacteria > Legionella)
Genes are placed on KEGG's reference pathway by orthology. The organism may not use every step.
Class: Metabolism > Nucleotide metabolism

[Pyrimidine deoxyribonucleotide biosynthesis, UDP => dTTP (module M00938, complete in this genome)]
1) UDP => dUDP. dUDP + Thioredoxin disulfide + H2O <=> Thioredoxin + UDP (R02018, EC 1.17.4.1). Catalysed by ribonucleoside-diphosphate reductase alpha chain: Loa_02157; ribonucleoside-diphosphate reductase beta chain: Loa_02158.
2) dUDP <=> dUTP. ATP + dUDP <=> ADP + dUTP (R02331, EC 2.7.4.6). Catalysed by nucleoside-diphosphate kinase: Loa_01555.
3) dUTP => dUMP. dUTP + H2O <=> dUMP + Diphosphate (R02100, EC 3.6.1.23). Catalysed by dUTP diphosphatase: dut (Loa_00701).
4) dUMP => dTMP. dUMP + 5,10-Methylenetetrahydrofolate <=> Dihydrofolate + dTMP (R02101, EC 2.1.1.45). Catalysed by thymidylate synthase: Loa_02915.
5) dTMP => dTDP. ATP + dTMP <=> ADP + dTDP (R02094, EC 2.7.4.9). Catalysed by dTMP kinase: Loa_01131.
6) dTDP <=> dTTP. ATP + dTDP <=> ADP + dTTP (R02093, EC 2.7.4.6). Catalysed by nucleoside-diphosphate kinase: Loa_01555.

[Pyrimidine ribonucleotide biosynthesis, UMP => UDP/UTP,CDP/CTP (module M00052, complete in this genome)]
1) UMP <=> UDP. ATP + UMP <=> ADP + UDP (R00158, EC 2.7.4.22). Catalysed by uridylate kinase: Loa_01709.
2) UDP <=> UTP. ATP + UDP <=> ADP + UTP (R00156, EC 2.7.4.6). Catalysed by nucleoside-diphosphate kinase: Loa_01555.
3) UTP => CTP. ATP + UTP + Ammonia <=> ADP + Orthophosphate + CTP (R00571, EC 6.3.4.2). Catalysed by CTP synthase: Loa_01442. Alternatively: ATP + UTP + L-Glutamine + H2O <=> ADP + Orthophosphate + CTP + L-Glutamate (R00573, EC 6.3.4.2). Catalysed by CTP synthase: Loa_01442.
4) CTP <=> CDP. ATP + CDP <=> ADP + CTP (R00570, EC 2.7.4.6). Catalysed by nucleoside-diphosphate kinase: Loa_01555.

[Deoxyribonucleotide biosynthesis, ADP/GDP/CDP/UDP => dATP/dGTP/dCTP/dUTP (module M00053, complete in this genome)]
1) ADP => dADP. dADP + Thioredoxin disulfide + H2O <=> Thioredoxin + ADP (R02017, EC 1.17.4.1). Catalysed by ribonucleoside-diphosphate reductase alpha chain: Loa_02157; ribonucleoside-diphosphate reductase beta chain: Loa_02158.
2) dADP => dATP. ATP + dADP <=> ADP + dATP (R01137, EC 2.7.4.6). Catalysed by nucleoside-diphosphate kinase: Loa_01555.
3) New starting compound: GDP => dGDP. dGDP + Thioredoxin disulfide + H2O <=> GDP + Thioredoxin (R02019, EC 1.17.4.1). Catalysed by ribonucleoside-diphosphate reductase alpha chain: Loa_02157; ribonucleoside-diphosphate reductase beta chain: Loa_02158.
4) dGDP => dGTP. ATP + dGDP <=> ADP + dGTP (R01857, EC 2.7.4.6). Catalysed by nucleoside-diphosphate kinase: Loa_01555.
5) New starting compound: CDP => dCDP. dCDP + Thioredoxin disulfide + H2O <=> Thioredoxin + CDP (R02024, EC 1.17.4.1). Catalysed by ribonucleoside-diphosphate reductase alpha chain: Loa_02157; ribonucleoside-diphosphate reductase beta chain: Loa_02158.
6) dCDP <=> dCTP. ATP + dCDP <=> ADP + dCTP (R02326, EC 2.7.4.6). Catalysed by nucleoside-diphosphate kinase: Loa_01555.
7) New starting compound: UDP => dUDP. Reaction R02018 (Loa_02157, Loa_02158), as in step 1 of module M00938.
8) dUDP <=> dUTP. Reaction R02331 (Loa_01555), as in step 2 of module M00938.

[De novo pyrimidine biosynthesis, glutamine (+ PRPP) => UMP (module M00051, partly present)]
1) L-Glutamine => Carbamoyl phosphate. 2 ATP + L-Glutamine + HCO3- + H2O <=> 2 ADP + Orthophosphate + L-Glutamate + Carbamoyl phosphate (R00575, EC 6.3.5.5). Catalysed by carbamoyl-phosphate synthase large subunit: Loa_02293; carbamoyl-phosphate synthase small subunit: Loa_02300.
2) Carbamoyl phosphate => N-Carbamoyl-L-aspartate. Carbamoyl phosphate + L-Aspartate <=> Orthophosphate + N-Carbamoyl-L-aspartate (R01397, EC 2.1.3.2). Catalysed by aspartate carbamoyltransferase catalytic subunit: Loa_02386.
3) N-Carbamoyl-L-aspartate <=> (S)-Dihydroorotate. (S)-Dihydroorotate + H2O <=> N-Carbamoyl-L-aspartate (R01993, EC 3.5.2.3). Catalysed by dihydroorotase: Loa_00104.
4) (S)-Dihydroorotate <=> Orotate. (S)-Dihydroorotate + Quinone <=> Orotate + Hydroquinone (R01868, EC 1.3.5.2). Catalysed by dihydroorotate dehydrogenase: Loa_02209.
5) Orotate + 5-Phospho-alpha-D-ribose 1-diphosphate <=> Orotidine 5'-phosphate. Orotidine 5'-phosphate + Diphosphate <=> Orotate + 5-Phospho-alpha-D-ribose 1-diphosphate (R01870, EC 2.4.2.10). Catalysed by orotate phosphoribosyltransferase: Loa_01879.
6) Orotidine 5'-phosphate => UMP. Orotidine 5'-phosphate <=> UMP + CO2 (R00965, EC 4.1.1.23). Catalysed by orotidine-5'-phosphate decarboxylase: Loa_01788.

[Further reactions]
* 3-Oxopropanoate => 3-Hydroxypropanoate. 3-Hydroxypropanoate + NADP+ <=> 3-Oxopropanoate + NADPH + H+ (R09289, EC 1.1.1.-). Catalysed by 3-hydroxy acid dehydrogenase / malonic semialdehyde reductase: Loa_02425.
* Uracil => UMP. UMP + Diphosphate <=> Uracil + 5-Phospho-alpha-D-ribose 1-diphosphate (R00966, EC 2.4.2.9). Catalysed by uracil phosphoribosyltransferase: Loa_00078.
* UMP => Uridine. UMP + H2O <=> Uridine + Orthophosphate (R00963, EC 3.1.3.5). Catalysed by 5'/3'-nucleotidase: surE (Loa_01977).
* Uridine => UMP. ATP + Uridine <=> ADP + UMP (R00964, EC 2.7.1.48). Catalysed by uridine kinase: Loa_00887, Loa_00500.
* Uridine => UMP. UTP + Uridine <=> UDP + UMP (R00967). Catalysed by uridine kinase: Loa_00887, Loa_00500.
* Uridine => UMP. GTP + Uridine <=> GDP + UMP (R00968, EC 2.7.1.48). Catalysed by uridine kinase: Loa_00887, Loa_00500.
* Uridine => UMP. ITP + Uridine <=> IDP + UMP (R00970). Catalysed by uridine kinase: Loa_00887, Loa_00500.
* Uridine <=> Uracil. Uridine + Orthophosphate <=> Uracil + alpha-D-Ribose 1-phosphate (R01876, EC 2.4.2.3). Catalysed by uridine phosphorylase: Loa_01797, Loa_01798.
* Uridine => UMP. dGTP + Uridine <=> dGDP + UMP (R01880). Catalysed by uridine kinase: Loa_00887, Loa_00500.
* Uridine => UMP. dTTP + Uridine <=> dTDP + UMP (R02097). Catalysed by uridine kinase: Loa_00887, Loa_00500.
* Uridine => UMP. dCTP + Uridine <=> dCDP + UMP (R02327). Catalysed by uridine kinase: Loa_00887, Loa_00500.
* Uridine => UMP. dUTP + Uridine <=> dUDP + UMP (R02332). Catalysed by uridine kinase: Loa_00887, Loa_00500.
* dUMP => dUDP. ATP + dUMP <=> ADP + dUDP (R02098, EC 2.7.4.9). Catalysed by dTMP kinase: Loa_01131.
* dUMP => Deoxyuridine. dUMP + H2O <=> Deoxyuridine + Orthophosphate (R02102, EC 3.1.3.5). Catalysed by 5'/3'-nucleotidase: surE.
* Deoxyuridine <=> Uracil. Deoxyuridine + Orthophosphate <=> Uracil + 2-Deoxy-D-ribose 1-phosphate (R02484, EC 2.4.2.3, 2.4.2.4). Catalysed by uridine phosphorylase: Loa_01797, Loa_01798; thymidine phosphorylase: Loa_01300.
* dTMP => Thymidine. dTMP + H2O <=> Thymidine + Orthophosphate (R01569, EC 3.1.3.5). Catalysed by 5'/3'-nucleotidase: surE.
* Thymidine <=> Thymine + 2-Deoxy-D-ribose 1-phosphate. Thymidine + Orthophosphate <=> Thymine + 2-Deoxy-D-ribose 1-phosphate (R01570, EC 2.4.2.4). Catalysed by thymidine phosphorylase: Loa_01300.
* dTTP => dTMP. dTTP + H2O <=> dTMP + Diphosphate (R11323, EC 3.6.1.-). Catalysed by nucleoside triphosphate pyrophosphatase: maf (Loa_02331).
* UTP => UMP. UTP + H2O <=> UMP + Diphosphate (R00662, EC 3.6.1.-). Catalysed by nucleoside triphosphate pyrophosphatase: maf.
* CTP => CMP. CTP + H2O <=> CMP + Diphosphate (R00515, EC 3.6.1.-). Catalysed by nucleoside triphosphate pyrophosphatase: maf.
* Cytidine => CMP. ATP + Cytidine <=> ADP + CMP (R00513, EC 2.7.1.48). Catalysed by uridine kinase: Loa_00887, Loa_00500.
* CMP => Cytidine. CMP + H2O <=> Cytidine + Orthophosphate (R00511, EC 3.1.3.5). Catalysed by 5'/3'-nucleotidase: surE.
* Cytidine => CMP. UTP + Cytidine <=> UDP + CMP (R00516). Catalysed by uridine kinase: Loa_00887, Loa_00500.
* CMP <=> CDP. ATP + CMP <=> ADP + CDP (R00512, EC 2.7.4.25). Catalysed by CMP/dCMP kinase: Loa_01792.
* dCMP => Deoxycytidine. dCMP + H2O <=> Deoxycytidine + Orthophosphate (R01664, EC 3.1.3.5). Catalysed by 5'/3'-nucleotidase: surE.
* dCMP <=> dCDP. ATP + dCMP <=> ADP + dCDP (R01665, EC 2.7.4.25). Catalysed by CMP/dCMP kinase: Loa_01792.
* 2'-Deoxy-5-hydroxymethylcytidine-5'-diphosphate => 2'-Deoxy-5-hydroxymethylcytidine-5'-triphosphate. 2'-Deoxy-5-hydroxymethylcytidine-5'-diphosphate + ATP <=> 2'-Deoxy-5-hydroxymethylcytidine-5'-triphosphate + ADP (R00139, EC 2.7.4.6). Catalysed by nucleoside-diphosphate kinase: Loa_01555.
* Deoxycytidine => Deoxyuridine. Deoxycytidine + H2O <=> Deoxyuridine + Ammonia (R02485, EC 3.5.4.5). Catalysed by cytidine deaminase: Loa_01778.
* dCTP => dUTP. dCTP + H2O <=> dUTP + Ammonia (R02325, EC 3.5.4.13). Catalysed by dCTP deaminase: Loa_00111.
* Cytidine => CMP. GTP + Cytidine <=> GDP + CMP (R00517, EC 2.7.1.48). Catalysed by uridine kinase: Loa_00887, Loa_00500.
* Cytidine => CMP. dATP + Cytidine <=> dADP + CMP (R01548). Catalysed by uridine kinase: Loa_00887, Loa_00500.
* Cytidine => Uridine. Cytidine + H2O <=> Uridine + Ammonia (R01878, EC 3.5.4.5). Catalysed by cytidine deaminase: Loa_01778.
* Cytidine => CMP. dGTP + Cytidine <=> dGDP + CMP (R02091). Catalysed by uridine kinase: Loa_00887, Loa_00500.
* Cytidine => CMP. dCTP + Cytidine <=> dCDP + CMP (R02371). Catalysed by uridine kinase: Loa_00887, Loa_00500.
* Cytidine => CMP. dUTP + Cytidine <=> dUDP + CMP (R02372). Catalysed by uridine kinase: Loa_00887, Loa_00500.
* 3'-UMP => Uridine. 3'-UMP + H2O <=> Uridine + Orthophosphate (R01877, EC 3.1.3.6). Catalysed by 5'/3'-nucleotidase: surE.
* 3'-CMP => Cytidine. 3'-CMP + H2O <=> Cytidine + Orthophosphate (R02370, EC 3.1.3.6). Catalysed by 5'/3'-nucleotidase: surE.

[Modules complete in this genome]
* Pyrimidine ribonucleotide biosynthesis, UMP => UDP/UTP,CDP/CTP (M00052)
* Deoxyribonucleotide biosynthesis, ADP/GDP/CDP/UDP => dATP/dGTP/dCTP/dUTP (M00053)
* Pyrimidine deoxyribonucleotide biosynthesis, UDP => dTTP (M00938)
